Pathway: ABC transporters - Halomonas cupida
KEGG pathway hck02010
Organism: Halomonas cupida (Prokaryotes > Bacteria > other Gammaproteobacteria > Halomonas)
The steps and any description are KEGG's general ones. This genome's genes are matched to them by orthology.
Class: Environmental Information Processing > Membrane transport

## Interactions and regulation (reference wiring, genes placed by orthology)
  Key: -> activation, -| inhibition, => induced expression, =| repressed expression, --- binding, -+- dissociation, ..> indirect effect, -/- lost interaction, ... state change.
  Sulfate/Thiosulfate is linked to the complex of MRB56_17260 [cysA]/MRB56_21855 [cysA] + cysW + cysT + cysP (relation type not given)
  Orthophosphate is linked to the complex of pstB + pstA + pstC/MRB56_23885 [pstC] + MRB56_14650 [pstS]/MRB56_23890 [pstS] (relation type not given)
  L-Glutamine is linked to the complex of MRB56_24040 [glnQ] + MRB56_24045 [glnP] + MRB56_24050 [glnH] (relation type not given)
  Orthophosphoric monoester is linked to the complex of phnC/MRB56_18445 [phnC] + phnE/MRB56_18450 [phnE] + phnD/MRB56_18440 [phnD] (relation type not given)
  Capsular polysaccharide is linked to the complex of MRB56_19655 [kpsM] + MRB56_19660 [kpsT] + MRB56_19665 [kpsE] (relation type not given)
  Alkanesulfonate is linked to the complex of MRB56_21880 [ssuB] + MRB56_21870 [ssuC] + MRB56_21885 [ssuA] (relation type not given)
  4-Amino-5-hydroxymethyl-2-methylpyrimidine/N-Formyl-4-amino-5-aminomethyl-2-methylpyrimidine is linked to MRB56_10825 [thiY] (relation type not given)
  Spermidine/Putrescine is linked to the complex of MRB56_08455 [potA] + MRB56_08460 [potB] + MRB56_08465 [potC] + MRB56_08470 [potD] (relation type not given)
  Thiamine is linked to the complex of MRB56_18070 [thiQ] + thiP + thiB (relation type not given)
  Fe3+ is linked to the complex of MRB56_21205 [afuC] + MRB56_21200 [afuB] + MRB56_03975 [afuA]/MRB56_13235 [afuA]/MRB56_21210 [afuA] (relation type not given)
  Molybdate is linked to the complex of MRB56_04870 [modC] + modB + modA (relation type not given)
  L-Amino acid is linked to the complex of MRB56_22970 [aapP] + MRB56_22975 [aapM] + MRB56_22980 [aapQ] + MRB56_22985 [aapJ] (relation type not given)
  Lipoprotein is linked to the complex of MRB56_14265 [lolD]/MRB56_21350 [lolD] + MRB56_14270 [lolC_E_F]/MRB56_21345 [lolC_E_F] (relation type not given)
  Putrescine is linked to MRB56_08480 [potF] (relation type not given)
  L-Arginine/L-Ornithine is linked to the complex of MRB56_04545 [aotP] + MRB56_04540 [aotQ] + MRB56_04535 [aotM] + MRB56_04530 [aotJ] (relation type not given)
  S-Methyl-L-cysteine is linked to the complex of MRB56_07450 [yxeO] + MRB56_07445 [yxeN] + MRB56_07440 [yxeM] (relation type not given)
  Lipopolysaccharide is linked to the complex of lptB + lptG + lptF (relation type not given)
  Heme is linked to the complex of ccmA + ccmB + MRB56_18845 [ccmC] (relation type not given)
  Maltose/Maltodextrin is linked to ugpC (relation type not given)
  Betaine/Choline/L-Proline is linked to the complex of MRB56_07375 [opuA]/MRB56_10670 [opuA] + MRB56_07370 [opuBD] group (MRB56_07370 [opuBD], MRB56_07380 [opuBD], MRB56_10665 [opuBD], MRB56_10675 [opuBD]) + MRB56_01855 [opuC]/MRB56_07365 [opuC]/MRB56_10660 [opuC] (relation type not given)
  Galactose oligosaccharide/Cyclomaltodextrin/Maltodextrin is linked to ugpC (relation type not given)
  L-Lysine/L-Arginine/L-Ornithine is linked to MRB56_10400 [putative lysine/arginine/ornithine/histidine/octopine transport system ATP-binding protein] (relation type not given)
  L-Valine/L-Leucine/L-Isoleucine is linked to the complex of MRB56_22810 [livF] + MRB56_22805 [livG] + MRB56_22820 [livM] + MRB56_22815 [livH] + MRB56_22825 [livK] (relation type not given)
  Melibiose/Raffinose/Isomaltotriose is linked to the complex of ugpC + MRB56_00625 [msmG] + MRB56_00620 [msmF] + MRB56_00615 [msmE] (relation type not given)
  Mannitol/D-Sorbitol is linked to the complex of ugpC + MRB56_20240 [smoG] + MRB56_20245 [smoF] + MRB56_20250 [smoE] (relation type not given)
  D-Methionine is linked to the complex of MRB56_13020 [metN] + MRB56_13025 [metI] + MRB56_13030 [metQ] (relation type not given)
  Urea is linked to the complex of urtE + urtD + urtC + urtB + urtA (relation type not given)
  Sucrose/Maltose/alpha,alpha-Trehalose is linked to ugpC (relation type not given)
  Oligopeptide is linked to the complex of MRB56_02765 [oppF] + MRB56_02770 [oppC] + oppB + MRB56_02780 [oppA]/MRB56_02785 [oppA] (relation type not given)
  alpha,alpha-Trehalose/Maltose is linked to ugpC (relation type not given)
  Cellobiose is linked to ugpC (relation type not given)
  alpha-1,5-L-Arabinobiose/alpha-1,5-L-Arabinotriose/alpha-1,5-L-Arabinotetraose is linked to ugpC (relation type not given)
  Chitobiose is linked to ugpC (relation type not given)
  Phospholipid is linked to the complex of MRB56_14515 [mlaF] + mlaE + MRB56_14500 [mlaC] + mlaD + MRB56_14495 [mlaB] (relation type not given)
  Coelichelin/Fe-enterobactin is linked to the complex of MRB56_05210 [fagD] + MRB56_05215 [fepD] + MRB56_05225 [fepC]/MRB56_05345 [fepC] + MRB56_05220 [fepG] (relation type not given)
  Fe(III)hydroxamate is linked to the complex of MRB56_05255 [fhuD] + fhuB + MRB56_05260 [fhuC] (relation type not given)
  D-Glucose/D-Mannose is linked to the complex of ugpC + MRB56_16810 [gtsC] + MRB56_16815 [gtsB] + MRB56_16820 [gtsA] (relation type not given)
  Zinc cation is linked to the complex of MRB56_21820 [znuC] + MRB56_21815 [znuB] + MRB56_21825 [znuA]/MRB56_21830 [znuA] (relation type not given)
  Zinc cation/Manganese/Fe2+ is linked to the complex of MRB56_00990 [troB] + MRB56_00980 [troD] + MRB56_00985 [troC] + MRB56_00995 [troA] (relation type not given)
  L-Arabinose is linked to the complex of araG + araH + MRB56_10330 [araF] (relation type not given)
  AI-2/D-Ribose/D-Xylose is linked to the complex of MRB56_20730 [rbsA] + MRB56_20735 [rbsC] + MRB56_20725 [rbsB] (relation type not given)
  D-Galactofuranose is linked to the complex of MRB56_11080 [ytfQ] + MRB56_11075 [ytfR] + MRB56_11065 [ytfT]/MRB56_11070 [ytfT] (relation type not given)
  Erythritol is linked to the complex of MRB56_00660 [eryE] + MRB56_00655 [eryF] + MRB56_00650 [eryG] (relation type not given)
  Xylitol is linked to the complex of MRB56_19115 [xltA] + rbsC + MRB56_19125 [xltC] (relation type not given)
  Glycerol is linked to the complex of MRB56_12985 [glpS] + MRB56_12970 [glpQ] + MRB56_12975 [glpP] + MRB56_12960 [glpV] + MRB56_12980 [glpT] (relation type not given)

## Genes
  cysP (MRB56_17245): (GenBank) thiosulfate ABC transporter substrate-binding protein CysP [K02048]
  MRB56_21840: sulfate ABC transporter substrate-binding protein [K23163]
  cysT (MRB56_17250): (GenBank) sulfate ABC transporter permease subunit CysT [K02046]
  cysT (MRB56_21845): (GenBank) sulfate ABC transporter permease subunit CysT [K02046]
  cysW (MRB56_17255): (GenBank) sulfate ABC transporter permease subunit CysW [K02047]
  cysW (MRB56_21850): (GenBank) sulfate ABC transporter permease subunit CysW [K02047]
  MRB56_17260: TOBE-like domain-containing protein [K02045; EC 7.3.2.3]
  MRB56_21855: sulfate ABC transporter ATP-binding protein [K02045; EC 7.3.2.3]
  MRB56_21885: ABC transporter substrate-binding protein [K15553]
  MRB56_21870: ABC transporter permease subunit [K15554]
  MRB56_21880: ABC transporter ATP-binding protein [K15555; EC 7.6.2.14]
  MRB56_10825: ABC transporter substrate-binding protein [K15598]
  modA (MRB56_04860): (GenBank) molybdate ABC transporter substrate-binding protein [K02020]
  modB (MRB56_04865): (GenBank) molybdate ABC transporter permease subunit [K02018]
  MRB56_04870: ABC transporter ATP-binding protein [K02017; EC 7.3.2.5]
  MRB56_03975: ABC transporter substrate-binding protein [K02012]
  MRB56_13235: ABC transporter substrate-binding protein [K02012]
  MRB56_21210: Fe(3+) ABC transporter substrate-binding protein [K02012]
  MRB56_21200: iron ABC transporter permease [K02011]
  MRB56_21205: ABC transporter ATP-binding protein [K02010; EC 7.2.2.7]
  thiB (MRB56_18080): (GenBank) thiamine ABC transporter substrate binding subunit [K02064]
  thiP (MRB56_18075): (GenBank) thiamine/thiamine pyrophosphate ABC transporter permease [K02063]
  MRB56_18070: ATP-binding cassette domain-containing protein [K02062; EC 7.6.2.15]
  MRB56_08470: spermidine/putrescine ABC transporter substrate-binding protein [K11069]
  MRB56_08465: ABC transporter permease [K11070]
  MRB56_08460: ABC transporter permease [K11071]
  MRB56_08455: ABC transporter ATP-binding protein [K11072; EC 7.6.2.11]
  MRB56_08480: spermidine/putrescine ABC transporter substrate-binding protein [K11073]
  MRB56_01855: glycine betaine ABC transporter substrate-binding protein [K05845]
  MRB56_07365: glycine betaine ABC transporter substrate-binding protein [K05845]
  MRB56_10660: ABC transporter substrate-binding protein [K05845]
  MRB56_07370: ABC transporter permease [K05846]
  MRB56_07380: ABC transporter permease [K05846]
  MRB56_10665: ABC transporter permease [K05846]
  MRB56_10675: ABC transporter permease [K05846]
  MRB56_07375: ABC transporter ATP-binding protein [K05847; EC 7.6.2.9]
  MRB56_10670: ABC transporter ATP-binding protein [K05847; EC 7.6.2.9]
  ugpC (MRB56_00635): (GenBank) sn-glycerol-3-phosphate ABC transporter ATP-binding protein UgpC [K10111; EC 7.5.2.-]
  ugpC (MRB56_20235): (GenBank) sn-glycerol-3-phosphate ABC transporter ATP-binding protein UgpC [K10111; EC 7.5.2.-]
  ugpC (MRB56_16805): (GenBank) sn-glycerol-3-phosphate ABC transporter ATP-binding protein UgpC [K10112; EC 7.5.2.-]
  MRB56_00615: extracellular solute-binding protein [K10117]
  MRB56_00620: sugar ABC transporter permease [K10118]
  MRB56_00625: carbohydrate ABC transporter permease [K10119]
  MRB56_20250: sugar ABC transporter substrate-binding protein [K10227]
  MRB56_20245: sugar ABC transporter permease [K10228]
  MRB56_20240: carbohydrate ABC transporter permease [K10229]
  MRB56_14500: ABC transporter substrate-binding protein [K07323]
  mlaD (MRB56_14505): (GenBank) outer membrane lipid asymmetry maintenance protein MlaD [K02067]
  mlaE (MRB56_14510): (GenBank) lipid asymmetry maintenance ABC transporter permease subunit MlaE [K02066]
  MRB56_14495: STAS domain-containing protein [K07122]
  MRB56_14515: ATP-binding cassette domain-containing protein [K02065]
  MRB56_16820: ABC transporter substrate-binding protein [K17315]
  MRB56_16815: sugar ABC transporter permease [K17316]
  MRB56_16810: carbohydrate ABC transporter permease [K17317]
  MRB56_20725: ABC transporter substrate-binding protein [K10439]
  MRB56_20735: ABC transporter permease [K10440]
  MRB56_20730: sugar ABC transporter ATP-binding protein [K10441; EC 7.5.2.7]
  MRB56_10330: arabinose ABC transporter substrate-binding protein [K10537]
  araH (MRB56_10340): (GenBank) L-arabinose ABC transporter permease AraH [K10538]
  araG (MRB56_10335): (GenBank) L-arabinose ABC transporter ATP-binding protein AraG [K10539; EC 7.5.2.12]
  MRB56_11080: ABC transporter substrate-binding protein [K23508]
  MRB56_11065: ABC transporter permease [K23509]
  MRB56_11070: ABC transporter permease [K23509]
  MRB56_11075: sugar ABC transporter ATP-binding protein [K10820; EC 7.5.2.9]
  MRB56_00650: D-ribose ABC transporter substrate-binding protein [K17202]
  MRB56_00655: ABC transporter permease [K17203]
  MRB56_00660: sugar ABC transporter ATP-binding protein [K17204]
  MRB56_19125: substrate-binding domain-containing protein [K17205]
  rbsC (MRB56_19120): (GenBank) ribose ABC transporter permease [K17206]
  MRB56_19115: sugar ABC transporter ATP-binding protein [K17207]
  MRB56_12960: ABC transporter substrate-binding protein [K17321]
  MRB56_12975: sugar ABC transporter permease [K17322]
  MRB56_12970: carbohydrate ABC transporter permease [K17323]
  MRB56_12985: ABC transporter ATP-binding protein [K17324]
  MRB56_12980: ABC transporter ATP-binding protein [K17325]
  MRB56_14650: PstS family phosphate ABC transporter substrate-binding protein [K02040]
  MRB56_23890: phosphate ABC transporter substrate-binding protein [K02040]
  pstC (MRB56_14645): (GenBank) phosphate ABC transporter permease subunit PstC [K02037]
  MRB56_23885: ABC transporter permease subunit [K02037]
  pstA (MRB56_14640): (GenBank) phosphate ABC transporter permease PstA [K02038]
  pstA (MRB56_23880): (GenBank) phosphate ABC transporter permease PstA [K02038]
  pstB (MRB56_14635): (GenBank) phosphate ABC transporter ATP-binding protein PstB [K02036; EC 7.3.2.1]
  pstB (MRB56_23875): (GenBank) phosphate ABC transporter ATP-binding protein PstB [K02036; EC 7.3.2.1]
  phnD (MRB56_01955): (GenBank) phosphonate ABC transporter substrate-binding protein [K02044]
  MRB56_18440: putative selenate ABC transporter substrate-binding protein [K02044]
  phnD (MRB56_23100): (GenBank) phosphate/phosphite/phosphonate ABC transporter substrate-binding protein [K02044]
  phnE (MRB56_01960): (GenBank) phosphonate ABC transporter, permease protein PhnE [K02042]
  MRB56_18450: ABC transporter permease [K02042]
  phnE (MRB56_23085): (GenBank) phosphonate ABC transporter, permease protein PhnE [K02042]
  phnE (MRB56_23090): (GenBank) phosphonate ABC transporter, permease protein PhnE [K02042]
  phnC (MRB56_01950): (GenBank) phosphonate ABC transporter ATP-binding protein [K02041; EC 7.3.2.2]
  MRB56_18445: ATP-binding cassette domain-containing protein [K02041; EC 7.3.2.2]
  phnC (MRB56_23095): (GenBank) phosphonate ABC transporter ATP-binding protein [K02041; EC 7.3.2.2]
  MRB56_24050: transporter substrate-binding domain-containing protein [K10036]
  MRB56_24045: amino acid ABC transporter permease [K10037]
  MRB56_24040: amino acid ABC transporter ATP-binding protein [K10038; EC 7.4.2.1]
  MRB56_22985: amino acid ABC transporter substrate-binding protein [K09969]
  MRB56_22980: amino acid ABC transporter permease [K09970]
  MRB56_22975: amino acid ABC transporter permease [K09971]
  MRB56_22970: amino acid ABC transporter ATP-binding protein [K09972; EC 7.4.2.1]
  MRB56_07440: amino acid ABC transporter substrate-binding protein [K16961]
  MRB56_07445: amino acid ABC transporter permease [K16962]
  MRB56_07450: amino acid ABC transporter ATP-binding protein [K16963]
  MRB56_04530: transporter substrate-binding domain-containing protein [K10022]
  MRB56_04535: ABC transporter permease [K10023]
  MRB56_04540: ABC transporter permease [K10024]
  MRB56_04545: ATP-binding cassette domain-containing protein [K10025; EC 7.4.2.1]
  MRB56_10400: amino acid ABC transporter ATP-binding protein [K23058; EC 7.4.2.1]
  MRB56_22825: ABC transporter substrate-binding protein [K01999]
  MRB56_22815: branched-chain amino acid ABC transporter permease [K01997]
  MRB56_22820: branched-chain amino acid ABC transporter permease [K01998]
  MRB56_22805: ABC transporter ATP-binding protein [K01995]
  MRB56_22810: ABC transporter ATP-binding protein [K01996]
  MRB56_13030: MetQ/NlpA family ABC transporter substrate-binding protein [K02073]
  MRB56_13025: ABC transporter permease [K02072]
  MRB56_13020: methionine ABC transporter ATP-binding protein [K02071]
  urtA (MRB56_13200): (GenBank) urea ABC transporter substrate-binding protein [K11959]
  urtB (MRB56_13195): (GenBank) urea ABC transporter permease subunit UrtB [K11960]
  urtC (MRB56_13190): (GenBank) urea ABC transporter permease subunit UrtC [K11961]
  urtD (MRB56_13185): (GenBank) urea ABC transporter ATP-binding protein UrtD [K11962]
  urtE (MRB56_13180): (GenBank) urea ABC transporter ATP-binding subunit UrtE [K11963]
  MRB56_02780: peptide ABC transporter substrate-binding protein [K15580]
  MRB56_02785: peptide ABC transporter substrate-binding protein [K15580]
  oppB (MRB56_02775): (GenBank) oligopeptide ABC transporter permease OppB [K15581]
  MRB56_02770: ABC transporter permease subunit [K15582]
  MRB56_02765: ABC transporter ATP-binding protein [K10823]
  MRB56_10760: extracellular solute-binding protein [K13893]
  MRB56_10755: microcin C ABC transporter permease YejB [K13894]
  MRB56_10750: ABC transporter permease [K13895]
  MRB56_10745: dipeptide ABC transporter ATP-binding protein [K13896]
  MRB56_05210: iron-siderophore ABC transporter substrate-binding protein [K25286]
  MRB56_05215: iron ABC transporter permease [K23186]
  MRB56_05220: iron ABC transporter permease [K23187]
  MRB56_05225: ABC transporter ATP-binding protein [K23188; EC 7.2.2.17, 7.2.2.-]
  MRB56_05345: ABC transporter ATP-binding protein [K23188; EC 7.2.2.17, 7.2.2.-]
  MRB56_05255: iron-siderophore ABC transporter substrate-binding protein [K23227]
  fhuB (MRB56_05250): (GenBank) Fe(3+)-hydroxamate ABC transporter permease FhuB [K23228]
  MRB56_05260: ATP-binding cassette domain-containing protein [K10829; EC 7.2.2.16]
  MRB56_21825: zinc ABC transporter substrate-binding protein [K09815]
  MRB56_21830: metal-binding protein ZinT [K09815]
  MRB56_21815: metal ABC transporter permease [K09816]
  MRB56_21820: metal ABC transporter ATP-binding protein [K09817; EC 7.2.2.20]
  MRB56_00995: zinc ABC transporter substrate-binding protein [K11707]
  MRB56_00985: metal ABC transporter permease [K11708]
  MRB56_00980: metal ABC transporter permease [K11709]
  MRB56_00990: metal ABC transporter ATP-binding protein [K11710; EC 7.2.2.5]
  MRB56_19665: chain-length determining protein [K10107]
  MRB56_19655: ABC transporter permease [K09688]
  MRB56_19660: ATP-binding cassette domain-containing protein [K09689; EC 7.6.2.12]
  MRB56_14270: lipoprotein-releasing ABC transporter permease subunit [K09808]
  MRB56_21345: ABC transporter permease [K09808]
  MRB56_14265: ATP-binding cassette domain-containing protein [K09810; EC 7.6.2.-]
  MRB56_21350: ABC transporter ATP-binding protein [K09810; EC 7.6.2.-]
  ccmD (MRB56_18840): (GenBank) heme exporter protein CcmD [K02196]
  MRB56_18845: heme ABC transporter permease [K02195]
  ccmB (MRB56_18850): (GenBank) heme exporter protein CcmB [K02194]
  ccmA (MRB56_18855): (GenBank) cytochrome c biogenesis heme-transporting ATPase CcmA [K02193; EC 7.6.2.5]
  lptF (MRB56_19615): (GenBank) LPS export ABC transporter permease LptF [K07091]
  lptG (MRB56_19610): (GenBank) LPS export ABC transporter permease LptG [K11720]
  lptB (MRB56_14540): (GenBank) LPS export ABC transporter ATP-binding protein [K06861; EC 7.5.2.5]
  ftsX (MRB56_02845): (GenBank) permease-like cell division protein FtsX [K09811]
  ftsE (MRB56_02840): (GenBank) cell division ATP-binding protein FtsE [K09812]
  msbA (MRB56_14250): (GenBank) lipid A export permease/ATP-binding protein MsbA [K11085; EC 7.5.2.6]
  MRB56_21540: ABC transporter ATP-binding protein/permease [K18893]
  MRB56_05860: type I secretion system permease/ATPase [K12541]
  MRB56_10540: type I secretion system permease/ATPase [K12541]
  MRB56_20795: type I secretion system permease/ATPase [K12541]
  MRB56_09625: type I secretion system permease/ATPase [K12536]
  MRB56_21580: type I secretion system permease/ATPase [K12536]
  cydC (MRB56_12290): (GenBank) thiol reductant ABC exporter subunit CydC [K16012]
  cydD (MRB56_12295): (GenBank) thiol reductant ABC exporter subunit CydD [K16013]
  MRB56_05235: multidrug ABC transporter permease/ATP-binding protein [K06159]
